Organism: Desulfomonile tiedjei DSM 6799. Proteins placed by automatic annotation (unreviewed entries).

Sub-pathway: GMP from XMP (L-Gln route)
Step 1 of 1: GMP synthase (glutamine-hydrolyzing) (EC 6.3.5.2). Genes: guaA (Desti_0549, I4C141)
  XMP + L-glutamine + ATP + H2O = GMP + L-glutamate + AMP + diphosphate + 2 H(+) [RHEA:11680]

Pathway: GMP biosynthesis (purine metabolism) in Desulfomonile tiedjei DSM 6799.
